L-arginine biosynthesis in Rhizobium album

Class: Amino-acid biosynthesis. Proteins placed by automatic annotation (unreviewed entries).

Sub-pathway: N(2)-acetyl-L-ornithine from L-glutamate
Step 1 of 4: amino-acid N-acetyltransferase (EC 2.3.1.1); glutamate N-acetyltransferase (EC 2.3.1.35). Genes: argJ (DEM27_32485, A0A2U2DFR9)
  L-glutamate + acetyl-CoA = N-acetyl-L-glutamate + CoA + H(+) [RHEA:24292]
  N(2)-acetyl-L-ornithine + L-glutamate = N-acetyl-L-glutamate + L-ornithine [RHEA:15349]
Step 2 of 4: acetylglutamate kinase (EC 2.7.2.8). Genes: argB (DEM27_11115, A0A2U2DRP3)
  N-acetyl-L-glutamate + ATP = N-acetyl-L-glutamyl 5-phosphate + ADP [RHEA:14629]
Step 3 of 4: N-acetyl-gamma-glutamyl-phosphate reductase (EC 1.2.1.38). Genes: argC (DEM27_31065, A0A2U2DGM1)
  N-acetyl-L-glutamate 5-semialdehyde + phosphate + NADP(+) = N-acetyl-L-glutamyl 5-phosphate + NADPH + H(+) [RHEA:21588]
Step 4 of 4: acetylornithine transaminase (EC 2.6.1.11). Genes: argD (DEM27_10720, A0A2U2DRK5)
  N(2)-acetyl-L-ornithine + 2-oxoglutarate = N-acetyl-L-glutamate 5-semialdehyde + L-glutamate [RHEA:18049]

Sub-pathway: carbamoyl phosphate from bicarbonate
Step 1 of 1: carbamoyl-phosphate synthase (glutamine-hydrolyzing) (EC 6.3.5.5). Genes: carA (DEM27_29730, A0A2U2DH29)
  hydrogencarbonate + L-glutamine + 2 ATP + H2O = carbamoyl phosphate + L-glutamate + 2 ADP + phosphate + 2 H(+) [RHEA:18633]
  L-glutamine + H2O = L-glutamate + NH4(+) [RHEA:15889]
Step 1 of 1: carbamoyl-phosphate synthase (glutamine-hydrolyzing) (EC 6.3.5.5); carbamoyl-phosphate synthase (ammonia) (EC 6.3.4.16). Genes: carB (DEM27_29765, A0A2U2DH72)
  hydrogencarbonate + L-glutamine + 2 ATP + H2O = carbamoyl phosphate + L-glutamate + 2 ADP + phosphate + 2 H(+) [RHEA:18633]
  hydrogencarbonate + NH4(+) + 2 ATP = carbamoyl phosphate + 2 ADP + phosphate + 2 H(+) [RHEA:18029]

Sub-pathway: L-arginine from L-ornithine and carbamoyl phosphate
Step 2 of 3: argininosuccinate synthase (EC 6.3.4.5). Genes: argG (DEM27_16995, A0A2U2DPM7)
  L-citrulline + L-aspartate + ATP = 2-(N(omega)-L-arginino)succinate + AMP + diphosphate + H(+) [RHEA:10932]
Step 3 of 3: argininosuccinate lyase (EC 4.3.2.1). Genes: DEM27_24605 (A0A2U2DK88), argH (DEM27_16340, A0A2U2DP22)
  2-(N(omega)-L-arginino)succinate = fumarate + L-arginine [RHEA:24020]
